# Nutrient uptake > sulfur assimilation > sulfate assimilation > Fd-dependent sulfite reductase (SIR)

Organism: Trifolium pratense
Source: MapMan bin assignment (PLAZA 5.0)

Genes assigned to this bin (1):
- TPR.G13256

Identifier: 25.2.1.4
Parent bin: Nutrient uptake > sulfur assimilation > sulfate assimilation
